Organism: Phocaeicola salanitronis DSM 18170. Proteins placed by automatic annotation (unreviewed entries).

Sub-pathway: dimethylallyl diphosphate from (2E)-4-hydroxy-3-methylbutenyl diphosphate
Step 1 of 1: 4-hydroxy-3-methylbut-2-enyl diphosphate reductase (EC 1.17.7.4). Genes: ispH (Bacsa_3340, F0R5V9)
  isopentenyl diphosphate + 2 oxidized [2Fe-2S]-[ferredoxin] + H2O = (2E)-4-hydroxy-3-methylbut-2-enyl diphosphate + 2 reduced [2Fe-2S]-[ferredoxin] + 2 H(+) [RHEA:24488]
  dimethylallyl diphosphate + 2 oxidized [2Fe-2S]-[ferredoxin] + H2O = (2E)-4-hydroxy-3-methylbut-2-enyl diphosphate + 2 reduced [2Fe-2S]-[ferredoxin] + 2 H(+) [RHEA:24825]

Pathway: dimethylallyl diphosphate biosynthesis (isoprenoid biosynthesis) in Phocaeicola salanitronis DSM 18170.
